Protein modification > phosphorylation > protein serine/threonine phosphatase superfamily > PPP Fe-Zn-dependent phosphatase families > PPKL-class phosphatase (BSU/BSL)
Brachypodium distachyon, MapMan bin assignment (PLAZA 5.0)

Identifier: 18.4.25.1.7
Parent bin: Protein modification > phosphorylation > protein serine/threonine phosphatase superfamily > PPP Fe-Zn-dependent phosphatase families

Genes assigned to this bin (3):
- LOC100827818 (serine/threonine-protein phosphatase BSL2 homolog)
- LOC100833690 (serine/threonine-protein phosphatase BSL1 homolog)
- LOC100836219 (serine/threonine-protein phosphatase BSL2 homolog)
